# Multi-process regulation > pyrophosphate homeostasis > plastidial pyrophosphatase

Organism: Daucus carota
Source: MapMan bin assignment (PLAZA 5.0)

Genes assigned to this bin (1):
- DCAR_021918

Identifier: 27.6.2
Parent bin: Multi-process regulation > pyrophosphate homeostasis
